L-valine biosynthesis in Ascochyta rabiei

Class: Amino-acid biosynthesis. Proteins placed by automatic annotation (unreviewed entries).

Sub-pathway: L-valine from pyruvate
Step 1 of 4: acetolactate synthase (EC 2.2.1.6). Genes: ST47_g1860 (A0A163KJ02)
  2 pyruvate + H(+) = (2S)-2-acetolactate + CO2 [RHEA:25249]
Step 2 of 4: ketol-acid reductoisomerase (NADP(+)) (EC 1.1.1.86); ketol-acid reductoisomerase [NAD(P)(+)] (EC 1.1.1.383). Genes: ST47_g3136 (A0A163IDJ8)
  (2R)-2,3-dihydroxy-3-methylbutanoate + NADP(+) = (2S)-2-acetolactate + NADPH + H(+) [RHEA:22068]
  (2R,3R)-2,3-dihydroxy-3-methylpentanoate + NADP(+) = (S)-2-ethyl-2-hydroxy-3-oxobutanoate + NADPH + H(+) [RHEA:13493]
Step 3 of 4: dihydroxy-acid dehydratase (EC 4.2.1.9). Genes: ST47_g8084 (A0A162ZQ96)
  (2R)-2,3-dihydroxy-3-methylbutanoate = 3-methyl-2-oxobutanoate + H2O [RHEA:24809]
  (2R,3R)-2,3-dihydroxy-3-methylpentanoate = (S)-3-methyl-2-oxopentanoate + H2O [RHEA:27694]
Step 3 of 4: dihydroxy-acid dehydratase (EC 4.2.1.9). Genes: ST47_g7592 (A0A163AP03)
  (2R,3R)-2,3-dihydroxy-3-methylpentanoate = (S)-3-methyl-2-oxopentanoate + H2O [RHEA:27694]
  (2R)-2,3-dihydroxy-3-methylbutanoate = 3-methyl-2-oxobutanoate + H2O [RHEA:24809]

Not placed at a step:
Other members. Genes: ST47_g8760 (A0A162YJ06)
